Heme O biosynthesis in Microbacterium hominis

Class: Porphyrin-containing compound metabolism. Proteins placed by automatic annotation (unreviewed entries).

Sub-pathway: heme O from protoheme
Step 1 of 1: heme o synthase (EC 2.5.1.141). Genes: ctaB (RM52_10610, A0A0B4CLT6), ctaB (HQM25_09645, A0A7D4TJ66)
  heme b + (2E,6E)-farnesyl diphosphate + H2O = Fe(II)-heme o + diphosphate [RHEA:28070]
